LPS O-antigen biosynthesis in Amphritea balenae

Class: Bacterial outer membrane biogenesis. Proteins placed by automatic annotation (unreviewed entries).

Member: dTDP-4-dehydrorhamnose reductase (EC 1.1.1.133). Genes: rfbD (EHS89_17750, A0A3P1SJ83), rfbD (EHS89_10085, A0A3P1SQE1)
  dTDP-beta-L-rhamnose + NADP(+) = dTDP-4-dehydro-beta-L-rhamnose + NADPH + H(+) [RHEA:21796]
